Citrobacter_sedlakii_119_SEED_model (linsalrob/PyFBA): Pentose and glucuronate interconversions
Organism: Citrobacter sedlakii
17 reactions.
The model file names no subsystems; reactions are grouped by the subsystem or pathway that their identifiers have in BiGG, VMH, KEGG or MetaCyc, so a group may be only a fragment of its pathway.

1. ATP:D-ribulose 5-phosphotransferase, EC 2.7.1.47
   ATP + D-Ribulose ⇌ D-Ribulose5-phosphate + ADP  (cytosol)
   Genes: unknown gene

2. D-Galacturonate ketol-isomerase, EC 5.3.1.12
   D-Galacturonate ⇌ D-Tagaturonate  (cytosol)
   Genes: unknown gene

3. D-Altronate:NAD+ 3-oxidoreductase, EC 1.1.1.58
   NAD + D-Altronate ⇌ H+ + D-Tagaturonate + NADH  (cytosol)
   Genes: unknown gene

4. D-Glucuronate ketol-isomerase, EC 5.3.1.12
   Glucuronate ⇌ D-Fructuronate  (cytosol)
   Genes: unknown gene

5. D-Mannonate:NAD+ 5-oxidoreductase, EC 1.1.1.57
   D-Mannonate + NAD ⇌ H+ + D-Fructuronate + NADH  (cytosol)
   Genes: unknown gene

6. D-Altronate hydro-lyase, EC 4.2.1.7
   D-Altronate → 2-keto-3-deoxygluconate + H2O  (cytosol)
   Genes: unknown gene

7. 3-dehydro-L-gulonate-6-phosphate carboxy-lyase, EC 4.1.1.85
   H+ + 3-keto-L-gulonate-6-phosphate → L-Xylulose 5-phosphate + CO2  (cytosol)
   Genes: unknown gene

8. L-ribulose-5-phosphate 3-epimerase, EC 5.-.-.-
   L-ribulose-5-phosphate ⇌ L-Xylulose 5-phosphate  (cytosol)
   Genes: unknown gene

9. L-Arabinose ketol-isomerase, EC 5.3.1.4
   L-Arabinose ⇌ L-Ribulose  (cytosol)
   Genes: unknown gene

10. ATP:L-ribulose 5-phosphotransferase, EC 2.7.1.16
   ATP + L-Ribulose ⇌ L-ribulose-5-phosphate + ADP  (cytosol)
   Genes: unknown gene

11. L-ribulose-5-phosphate 4-epimerase, EC 5.1.3.4
   L-ribulose-5-phosphate ⇌ D-Xylulose5-phosphate  (cytosol)
   Genes: unknown gene

12. ATP:D-xylulose 5-phosphotransferase, EC 2.7.1.17
   ATP + D-Lyxulose ⇌ D-Xylulose5-phosphate + ADP  (cytosol)
   Genes: unknown gene

13. D-mannonate hydro-lyase, EC 4.2.1.8
   D-Mannonate → 2-keto-3-deoxygluconate + H2O  (cytosol)
   Genes: unknown gene

14. ATP:L-rhamnulose 1-phosphotransferase, EC 2.7.1.5
   ATP + L-Lyxulose ⇌ ADP + L-Xylulose 1-phosphate  (cytosol)
   Genes: unknown gene

15. D-Xylose ketol-isomerase, EC 5.3.1.5
   Xylose ⇌ D-Lyxulose  (cytosol)
   Genes: unknown gene

16. UTP:alpha-D-glucose-1-phosphate uridylyltransferase, EC 2.7.7.9
   Glucose-1-phosphate + UTP ⇌ UDP-glucose + PPi  (cytosol)
   Genes: unknown gene

17. UDPglucose:NAD+ oxidoreductase, EC 1.1.1.22
   H2O + UDP-glucose + 2 NAD ⇌ 3 H+ + 2 NADH + UDPglucuronate  (cytosol)
   Genes: unknown gene